Hydrogen sulfide biosynthesis in Rhizobium rosettiformans

Class: Sulfur metabolism. Proteins placed by automatic annotation (unreviewed entries).

Sub-pathway: sulfite from sulfate
Step 1 of 3: sulfate adenylyltransferase (EC 2.7.7.4). Genes: cysD (HNR26_000476, A0A7W8MAY4)
  sulfate + ATP + H(+) = adenosine 5'-phosphosulfate + diphosphate [RHEA:18133]
Step 1 of 3: sulfate adenylyltransferase (EC 2.7.7.4); adenylyl-sulfate kinase (EC 2.7.1.25). Genes: cysN (HNR26_000477, A0A7W8MBR6)
  sulfate + ATP + H(+) = adenosine 5'-phosphosulfate + diphosphate [RHEA:18133]
  adenosine 5'-phosphosulfate + ATP = 3'-phosphoadenylyl sulfate + ADP + H(+) [RHEA:24152]
